MapMan bin: Cellular respiration > glycolysis > cytosolic glycolysis > phosphoglycerate mutase
Species: Eragrostis curvula
Database: MapMan bin assignment (PLAZA 5.0)
Identifier: 2.1.1.6
Parent bin: Cellular respiration > glycolysis > cytosolic glycolysis

Genes assigned to this bin (5):
EJB05_56995 EJB05_06241 EJB05_33265 EJB05_50108 EJB05_33966
